A KEGG organism pathway
Organism: Candidatus Nitrosocosmicus franklandianus (Prokaryotes > Archaea > Nitrososphaerota > Nitrosocosmicus)
Genes are placed on KEGG's reference pathway by orthology. The organism may not use every step.

## Reactions
* Succinate semialdehyde => Succinate. Succinate semialdehyde + NAD+ + H2O <=> Succinate + NADH + H+ (R00713, EC 1.2.1.16). Catalysed by succinate-semialdehyde dehydrogenase / glutarate-semialdehyde dehydrogenase: gabD (NFRAN_0635).
* Succinate semialdehyde => Succinate. Succinate semialdehyde + NADP+ + H2O <=> Succinate + NADPH + H+ (R00714, EC 1.2.1.16, 1.2.1.79). Catalysed by succinate-semialdehyde dehydrogenase / glutarate-semialdehyde dehydrogenase: gabD.
* L-Glutamate <=> Ammonia + 2-Oxoglutarate. L-Glutamate + NAD+ + H2O <=> 2-Oxoglutarate + Ammonia + NADH + H+ (R00243, EC 1.4.1.3). Catalysed by glutamate dehydrogenase (NAD(P)+): gluD (NFRAN_2053).
* L-Glutamate <=> Ammonia + 2-Oxoglutarate. L-Glutamate + NADP+ + H2O <=> 2-Oxoglutarate + Ammonia + NADPH + H+ (R00248, EC 1.4.1.3). Catalysed by glutamate dehydrogenase (NAD(P)+): gluD.
* L-Glutamate => L-Glutamine. ATP + L-Glutamate + Ammonia <=> ADP + Orthophosphate + L-Glutamine (R00253, EC 6.3.1.2). Catalysed by glutamine synthetase: glnA (NFRAN_2285), glnA (NFRAN_1576).
* L-Glutamine => Ammonia + L-Glutamate. L-Glutamine + H2O <=> L-Glutamate + Ammonia (R00256, EC 6.3.5.5). Catalysed by carbamoyl-phosphate synthase large subunit: NFRAN_0023, NFRAN_0026, carB (NFRAN_0406); carbamoyl-phosphate synthase small subunit: carA (NFRAN_0407).
* L-Glutamine => Carbamoyl phosphate. 2 ATP + L-Glutamine + HCO3- + H2O <=> 2 ADP + Orthophosphate + L-Glutamate + Carbamoyl phosphate (R00575, EC 6.3.5.5). Catalysed by carbamoyl-phosphate synthase large subunit: NFRAN_0023, NFRAN_0026, carB; carbamoyl-phosphate synthase small subunit: carA.
* L-Glutamine => D-Glucosamine 6-phosphate. L-Glutamine + D-Fructose 6-phosphate <=> L-Glutamate + D-Glucosamine 6-phosphate (R00768, EC 2.6.1.16). Catalysed by glutamine---fructose-6-phosphate transaminase (isomerizing): glmS (NFRAN_0659).
* L-Glutamine => 5-Phosphoribosylamine. 5-Phosphoribosylamine + Diphosphate + L-Glutamate <=> L-Glutamine + 5-Phospho-alpha-D-ribose 1-diphosphate + H2O (R01072, EC 2.4.2.14). Catalysed by amidophosphoribosyltransferase: purF (NFRAN_1889), purF (NFRAN_0091).
* L-Alanine <=> Pyruvate. L-Alanine + 2-Oxoglutarate <=> Pyruvate + L-Glutamate (R00258, EC 2.6.1.2). Catalysed by alanine-synthesizing transaminase: alaA (NFRAN_2225).
* L-Alanine => Pyruvate. L-Alanine + Glyoxylate <=> Pyruvate + Glycine (R00369, EC 2.6.1.-). Catalysed by glyoxylate aminotransferase: alaA.
* L-Aspartate <=> Oxaloacetate. L-Aspartate + 2-Oxoglutarate <=> Oxaloacetate + L-Glutamate (R00355, EC 2.6.1.1). Catalysed by aspartate aminotransferase: aspC (NFRAN_0118).
* L-Aspartate => Fumarate. L-Aspartate <=> Fumarate + Ammonia (R00490, EC 4.3.1.1). Catalysed by aspartate ammonia-lyase: fumC (NFRAN_3024).
* L-Aspartate <=> L-Asparagine. ATP + L-Aspartate + L-Glutamine + H2O <=> AMP + Diphosphate + L-Asparagine + L-Glutamate (R00578, EC 6.3.5.4). Catalysed by asparagine synthase (glutamine-hydrolysing): asnB (NFRAN_0348), asnB (NFRAN_1418), asnB (NFRAN_3151).
* L-Aspartate => N6-(1,2-Dicarboxyethyl)-AMP. GTP + IMP + L-Aspartate <=> GDP + Orthophosphate + N6-(1,2-Dicarboxyethyl)-AMP (R01135, EC 6.3.4.4). Catalysed by adenylosuccinate synthase: purA (NFRAN_0762).
* N6-(1,2-Dicarboxyethyl)-AMP => Fumarate. N6-(1,2-Dicarboxyethyl)-AMP <=> Fumarate + AMP (R01083, EC 4.3.2.2). Catalysed by adenylosuccinate lyase: purB (NFRAN_1799).
* L-Aspartate => N-Carbamoyl-L-aspartate. Carbamoyl phosphate + L-Aspartate <=> Orthophosphate + N-Carbamoyl-L-aspartate (R01397, EC 2.1.3.2). Catalysed by aspartate carbamoyltransferase catalytic subunit: pyrB (NFRAN_1858); aspartate carbamoyltransferase regulatory subunit: pyrI (NFRAN_1380).
* L-Aspartate => N-(L-Arginino)succinate. ATP + L-Citrulline + L-Aspartate <=> AMP + Diphosphate + N-(L-Arginino)succinate (R01954, EC 6.3.4.5). Catalysed by argininosuccinate synthase: argG (NFRAN_2982).
* N-(L-Arginino)succinate => Fumarate. N-(L-Arginino)succinate <=> Fumarate + L-Arginine (R01086, EC 4.3.2.1). Catalysed by argininosuccinate lyase: argH (NFRAN_1909).

This pathway is Alanine, aspartate and glutamate metabolism - Candidatus Nitrosocosmicus franklandianus.
KEGG pathway nfn00250
Class: Metabolism > Amino acid metabolism
